Solute transport > primary active transport > V-type ATPase complex > membrane V0 subcomplex > subunit a
Cucumis sativus L., MapMan bin assignment (PLAZA 5.0)

Identifier: 24.1.1.1.1
Parent bin: Solute transport > primary active transport > V-type ATPase complex > membrane V0 subcomplex

Genes assigned to this bin (3):
- CsaV3_2G029210
- CsaV3_6G021470
- CsaV3_7G000200
